External stimuli response > temperature > cold response
Elaeis guineensis, MapMan bin assignment (PLAZA 5.0)

Identifier: 26.4.3
Parent bin: External stimuli response > temperature
Child terms with annotated genes: External stimuli response > temperature > cold response > cold sensor (COLD1) (1); External stimuli response > temperature > cold response > cold-responsive mRNA chaperone (CSD) (5); External stimuli response > temperature > cold response > ICE-CBF cold acclimation transcriptional cascade (4)

External stimuli response > temperature > cold response > cold sensor (COLD1) (1):
- p5.00_sc00048_p0011

External stimuli response > temperature > cold response > cold-responsive mRNA chaperone (CSD) (5):
p5.00_sc00271_p0023 p5.00_sc00567_p0007 p5.00_sc00014_p0056 p5.00_sc00075_p0130 p5.00_sc00012_p0162

External stimuli response > temperature > cold response > ICE-CBF cold acclimation transcriptional cascade (4):
- p5.00_sc00002_p0371
- p5.00_sc00016_p0104
- p5.00_sc00057_p0068
- p5.00_sc02587_p0002
